Organism: Spirosoma aureum. Proteins placed by automatic annotation (unreviewed entries).

Member: tRNA (guanine(46)-N(7))-methyltransferase (EC 2.1.1.33). Genes: trmB (G8759_19155, A0A6G9AQG1)
  guanosine(46) in tRNA + S-adenosyl-L-methionine = N(7)-methylguanosine(46) in tRNA + S-adenosyl-L-homocysteine [RHEA:42708]

Pathway: N(7)-methylguanine-tRNA biosynthesis (trna modification) in Spirosoma aureum.
